Carbohydrate-active enzymes of one genome, by CAZy family (locus or protein name [GenBank protein]).
Glycoside Hydrolases (GH) in 38 proteins; GlycosylTransferases (GT) in 67 proteins; Carbohydrate Esterases (CE) in 4 proteins; Carbohydrate-Binding Modules (CBM) in 10 proteins

GH2 (1): FOC27_19170 [QGR62345.1]
GH3 (2): FOC27_19095 [QGR62334.1]; FOC27_08665 (NagZ) [QGR60287.1]
GH8 (1): FOC27_10670 (BcsZ) [QGR60648.1]
GH13 (2): FOC27_27395 (TreY) [QGR63979.1]; FOC27_27420 (TreS) [QGR63984.1]
GH15 (2): FOC27_27490 [QGR63998.1]; FOC27_15460 [QGR61536.1]
GH23 (3): FOC27_23155 [QGR63086.1]; FOC27_07610 [QGR60096.1]; FOC27_02705 [QGR59192.1]
GH23+CBM50+CBM50 (1): FOC27_09670 [QGR60475.1]
GH24 (2): FOC27_09475 [QGR60436.1]; FOC27_17860 [QGR62105.1]
GH28 (2): FOC27_28635 [QGR64202.1]; FOC27_24630 [QGR63355.1]
GH37 (1): FOC27_22005 (TreA) [QGR62873.1]
GH42 (1): FOC27_24755 [QGR63379.1]
GH73 (1): FOC27_02620 (FlgJ) [QGR59175.1]
GH77 (1): FOC27_27400 (MalQ) [QGR63980.1]
GH87 (2): FOC27_22105 [QGR63826.1]; FOC27_19150 [QGR62343.1]
GH102 (1): FOC27_05540 [QGR59710.1]
GH103 (1): FOC27_08250 (MltB) [QGR61741.1]
GH171 (1): FOC27_10160 [QGR60560.1]
GH176 (1): FOC27_22260 [QGR62920.1]
GHnc (5): FOC27_21905 [QGR62854.1]; FOC27_03660 [QGR59367.1]; FOC27_10605 [QGR60636.1]; FOC27_04330 [QGR59495.1]; FOC27_13245 (MltG) [QGR61127.1]
GHnc+GH13 (1): FOC27_27425 [QGR63985.1]
GT1 (1): FOC27_26800 [QGR63871.1]
GT2 (12): FOC27_27175 [QGR63936.1]; FOC27_15385 [QGR61521.1]; FOC27_19020 [QGR62320.1]; FOC27_15380 [QGR61520.1]; FOC27_13075 [QGR61096.1]; FOC27_16650 [QGR61874.1]; FOC27_18660 (PgaC) [QGR62252.1]; FOC27_10695 (BcsA) [QGR60653.1]; FOC27_07320 [QGR60043.1]; FOC27_24460 [QGR63321.1]; FOC27_03240 [QGR59293.1]; FOC27_27200 [QGR63941.1]
GT2+GH26 (1): FOC27_21870 [QGR62847.1]
GT2+GT2 (1): FOC27_07280 [QGR60036.1]
GT4 (19): FOC27_08840 [QGR60311.1]; FOC27_27185 [QGR63938.1]; FOC27_16670 [QGR61878.1]; FOC27_07275 [QGR60035.1]; FOC27_04150 [QGR59460.1]; FOC27_19145 [QGR62342.1]; FOC27_27220 [QGR63945.1]; FOC27_07255 [QGR60032.1]; FOC27_07270 [QGR60034.1]; FOC27_19130 [QGR62339.1]; FOC27_07265 [QGR61731.1]; FOC27_07215 [QGR60025.1]; FOC27_07285 [QGR60037.1]; FOC27_07315 [QGR60042.1]; FOC27_19140 [QGR62341.1]; FOC27_16665 [QGR61877.1]; FOC27_15195 [QGR61483.1]; FOC27_13205 [QGR61120.1]; FOC27_07220 [QGR60026.1]
GT4+GT4 (1): FOC27_17770 [QGR62089.1]
GT9 (8): FOC27_07335 (WaaC) [QGR60046.1]; FOC27_27655 [QGR64026.1]; FOC27_27180 [QGR63937.1]; FOC27_27165 [QGR63934.1]; FOC27_07780 (WaaC) [QGR60127.1]; FOC27_15395 [QGR61523.1]; FOC27_27645 [QGR64024.1]; FOC27_00735 (WaaF) [QGR58819.1]
GT19 (1): FOC27_13810 (LpxB) [QGR61233.1]
GT20 (3): FOC27_08830 (OtsA) [QGR60309.1]; FOC27_20190 (OtsA) [QGR62531.1]; FOC27_15770 (OtsA) [QGR61593.1]
GT21 (1): FOC27_08900 [QGR60323.1]
GT28 (1): FOC27_05675 (MurG) [QGR59731.1]
GT30 (1): FOC27_07345 [QGR60048.1]
GT41 (1): FOC27_04095 [QGR59449.1]
GT51 (7): FOC27_20645 (PbpC) [QGR62615.1]; FOC27_04860 [QGR59588.1]; FOC27_23420 [QGR63135.1]; FOC27_19825 [QGR62467.1]; FOC27_24050 [QGR63248.1]; FOC27_13545 [QGR61182.1]; FOC27_05960 (MtgA) [QGR59785.1]
GT83 (1): FOC27_13060 [QGR61093.1]
GT104 (1): FOC27_08680 (EarP) [QGR60290.1]
GT119 (2): FOC27_05670 (FtsW) [QGR59730.1]; FOC27_03115 (RodA) [QGR59271.1]
GT121 (2): FOC27_03235 [QGR61697.1]; FOC27_15390 [QGR61522.1]
GTnc (3): FOC27_27650 [QGR64025.1]; FOC27_16655 [QGR61875.1]; FOC27_07245 (fragment) [QGR60030.1]
CE4 (1): FOC27_13625 (PuuE) [QGR61197.1]
CE4+GH153 (1): FOC27_18665 (PgaB) [QGR62253.1]
CE9 (1): FOC27_01625 (NagA) [QGR58985.1]
CE11 (1): FOC27_05715 [QGR59738.1]
CBM32 (1): FOC27_22975 [QGR63053.1]
CBM48+GH13 (2): FOC27_27410 (GlgX) [QGR63982.1]; FOC27_27405 (TreZ) [QGR63981.1]
CBM50 (5): FOC27_17450 [QGR62026.1]; FOC27_12870 [QGR61056.1]; FOC27_20855 [QGR62657.1]; FOC27_09880 [QGR60513.1]; FOC27_13180 (LysM) [QGR61116.1]
CBMnc+GH13 (1): FOC27_27415 (GlgB) [QGR63983.1]

Together, these records describe Burkholderia multivorans FDAARGOS_719.